fatty acid beta-oxidation II (peroxisome) in Kosakonia radicincitans
Subsystem of 283686.18 (emmamglass/ProbioticsAndWomensHealth), a genome-scale metabolic model of Kosakonia radicincitans. It holds 3 reactions and 4 genes.
The model file names no subsystems; reactions are grouped by the subsystem or pathway that their identifiers have in BiGG, VMH, KEGG or MetaCyc, so a group may be only a fragment of its pathway.
Gene identifiers with a prefix, such as krd:A3780_03490, appear to be sequence matches in KEGG and can belong to other species.

1. Acyl-Coa Oxidase (rxn35692_c), EC 1.3.3.6
   O2 + Myristoyl-CoA → H2O2 + (2E)-Tetradecenoyl-CoA  (cytosol)
   Genes: krd:A3780_03490 or mmi:MMAR_4741 or rpy:Y013_03385

2. Acyl-Coa Oxidase (rxn35691_c), EC 1.3.3.6
   Palmitoyl-CoA + O2 → (2E)-Hexadecenoyl-CoA + H2O2  (cytosol)
   Genes: krd:A3780_03490 or mmi:MMAR_4741 or rpy:Y013_03385

3. Acyl-Coa Oxidase (rxn35693_c), EC 1.3.3.6
   O2 + Hexanoyl-CoA → (2E)-Hexenoyl-CoA + H2O2  (cytosol)
   Genes: krd:A3780_03490 or fnu:FN1424 or mmi:MMAR_4741 or rpy:Y013_03385

Genes: krd:A3780_03490, mmi:MMAR_4741, rpy:Y013_03385, fnu:FN1424